# Rgl1
Organism: Rattus norvegicus (translated from human by orthology)
Identifier: D3ZS31

Regulation collected from pathway and interaction resources:
- Signalling regulators without a cited paper, each activates Rgl1: Rras2 [KEGG]
- A0A0G2JSI8 regulates transcription of Rgl1 [HTRIdb; PMID 20610535]
- Foxp3 regulates transcription of Rgl1 [HTRIdb; PMID 20554955]
- Binding partners, no direction known: A0A0G2JTW1 [HINT, HuRI; PMID 33961781]; Hras [DIP, HINT, HPRD, IntAct, SPIKE; PMID 24441586, 33961781, 10545207, 20936779, 17145710]; Rit1 [HPRD, SPIKE; PMID 10545207, 17145710]; Rit2 [HPRD, SPIKE; PMID 10545207, 17145710]